Glycine cleavage in Anaerocolumna cellulosilytica SN021

Genome GCF_014218335.1 (Clostridia); 1 of 5 orthologous groups present.

- Lpd, Dihydrolipoyl dehydrogenase (COG1249; EC 1.8.1.4): acsn021_RS01500 (WP_243167916.1, 941 aa)
Not found in this genome: GcvP1 (COG0403), GcvP2 (COG1003), GcvT (COG0404), GcvH (COG0509)
